Glyoxylate cycle in Noviherbaspirillum denitrificans

Class: Carbohydrate metabolism. Proteins placed by automatic annotation (unreviewed entries).

Sub-pathway: (S)-malate from isocitrate
Step 2 of 2: malate synthase (EC 2.3.3.9). Genes: glcB (AYR66_08205, A0A254TA21)
  glyoxylate + acetyl-CoA + H2O = (S)-malate + CoA + H(+) [RHEA:18181]
